# Fatty acid degradation - Rhodococcus triatomae
KEGG pathway rtm00071
Organism: Rhodococcus triatomae (Prokaryotes > Bacteria > Actinomycetota > Rhodococcus)
Derived from the reference map by orthology, which does not show that the pathway is active here.
Class: Metabolism > Lipid metabolism

## beta-Oxidation (module M00087, complete in this genome)
(1) Palmitoyl-CoA => trans-Hexadec-2-enoyl-CoA. Palmitoyl-CoA + FAD <=> trans-Hexadec-2-enoyl-CoA + FADH2 (R01279, EC 1.3.3.6, 1.3.8.7, 1.3.8.8). Catalysed by acyl-CoA oxidase: G4H71_15680; acyl-CoA dehydrogenase: G4H71_08395, G4H71_10745, G4H71_10760, G4H71_12005, G4H71_12055, G4H71_16140, G4H71_18200; long-chain-acyl-CoA dehydrogenase: G4H71_12100, G4H71_19795.
(2) trans-Hexadec-2-enoyl-CoA <=> (S)-3-Hydroxyhexadecanoyl-CoA. (S)-3-Hydroxyhexadecanoyl-CoA <=> trans-Hexadec-2-enoyl-CoA + H2O (R04738, EC 4.2.1.17). Catalysed by enoyl-CoA hydratase: G4H71_02665, G4H71_18600; 3-hydroxyacyl-CoA dehydrogenase / enoyl-CoA hydratase / 3-hydroxybutyryl-CoA epimerase: G4H71_08560, G4H71_16525.
(3) (S)-3-Hydroxyhexadecanoyl-CoA <=> 3-Oxopalmitoyl-CoA. (S)-3-Hydroxyhexadecanoyl-CoA + NAD+ <=> 3-Oxopalmitoyl-CoA + NADH + H+ (R04737, EC 1.1.1.35). Catalysed by 3-hydroxyacyl-CoA dehydrogenase / enoyl-CoA hydratase / 3-hydroxybutyryl-CoA epimerase: G4H71_08560, G4H71_16525.
(4) 3-Oxopalmitoyl-CoA <=> Tetradecanoyl-CoA + Acetyl-CoA. Tetradecanoyl-CoA + Acetyl-CoA <=> CoA + 3-Oxopalmitoyl-CoA (R03991, EC 2.3.1.16). Catalysed by acetyl-CoA acyltransferase: G4H71_04545, G4H71_07050, G4H71_07275, G4H71_12110, G4H71_12300, G4H71_13975, G4H71_20460.
(5) Tetradecanoyl-CoA => trans-Tetradec-2-enoyl-CoA. Tetradecanoyl-CoA + FAD <=> trans-Tetradec-2-enoyl-CoA + FADH2 (R03990, EC 1.3.3.6, 1.3.8.7, 1.3.8.8). Catalysed by acyl-CoA oxidase: G4H71_15680; acyl-CoA dehydrogenase: G4H71_08395, G4H71_10745, G4H71_10760, G4H71_12005, G4H71_12055, G4H71_16140, G4H71_18200; long-chain-acyl-CoA dehydrogenase: G4H71_12100, G4H71_19795.
(6) trans-Tetradec-2-enoyl-CoA <=> (S)-3-Hydroxytetradecanoyl-CoA. (S)-3-Hydroxytetradecanoyl-CoA <=> trans-Tetradec-2-enoyl-CoA + H2O (R04740, EC 4.2.1.17). Catalysed by enoyl-CoA hydratase: G4H71_02665, G4H71_18600; 3-hydroxyacyl-CoA dehydrogenase / enoyl-CoA hydratase / 3-hydroxybutyryl-CoA epimerase: G4H71_08560, G4H71_16525.
(7) (S)-3-Hydroxytetradecanoyl-CoA <=> 3-Oxotetradecanoyl-CoA. (S)-3-Hydroxytetradecanoyl-CoA + NAD+ <=> 3-Oxotetradecanoyl-CoA + NADH (R04739, EC 1.1.1.35). Catalysed by 3-hydroxyacyl-CoA dehydrogenase / enoyl-CoA hydratase / 3-hydroxybutyryl-CoA epimerase: G4H71_08560, G4H71_16525.
(8) 3-Oxotetradecanoyl-CoA <=> Lauroyl-CoA + Acetyl-CoA. Lauroyl-CoA + Acetyl-CoA <=> CoA + 3-Oxotetradecanoyl-CoA (R03858, EC 2.3.1.16). Catalysed by acetyl-CoA acyltransferase: G4H71_04545, G4H71_07050, G4H71_07275, G4H71_12110, G4H71_12300, G4H71_13975, G4H71_20460.
(9) Lauroyl-CoA => 2-trans-Dodecenoyl-CoA. Lauroyl-CoA + FAD <=> 2-trans-Dodecenoyl-CoA + FADH2 (R03857, EC 1.3.3.6, 1.3.8.7, 1.3.8.8). Catalysed by acyl-CoA oxidase: G4H71_15680; acyl-CoA dehydrogenase: G4H71_08395, G4H71_10745, G4H71_10760, G4H71_12005, G4H71_12055, G4H71_16140, G4H71_18200; long-chain-acyl-CoA dehydrogenase: G4H71_12100, G4H71_19795.
(10) 2-trans-Dodecenoyl-CoA <=> (S)-3-Hydroxydodecanoyl-CoA. (S)-3-Hydroxydodecanoyl-CoA <=> 2-trans-Dodecenoyl-CoA + H2O (R04170, EC 4.2.1.17). Catalysed by enoyl-CoA hydratase: G4H71_02665, G4H71_18600; 3-hydroxyacyl-CoA dehydrogenase / enoyl-CoA hydratase / 3-hydroxybutyryl-CoA epimerase: G4H71_08560, G4H71_16525.
(11) (S)-3-Hydroxydodecanoyl-CoA <=> 3-Oxododecanoyl-CoA. (S)-3-Hydroxydodecanoyl-CoA + NAD+ <=> 3-Oxododecanoyl-CoA + NADH + H+ (R04741, EC 1.1.1.35). Catalysed by 3-hydroxyacyl-CoA dehydrogenase / enoyl-CoA hydratase / 3-hydroxybutyryl-CoA epimerase: G4H71_08560, G4H71_16525.
(12) 3-Oxododecanoyl-CoA <=> Decanoyl-CoA + Acetyl-CoA. Decanoyl-CoA + Acetyl-CoA <=> CoA + 3-Oxododecanoyl-CoA (R04742, EC 2.3.1.16). Catalysed by acetyl-CoA acyltransferase: G4H71_04545, G4H71_07050, G4H71_07275, G4H71_12110, G4H71_12300, G4H71_13975, G4H71_20460.
(13) Decanoyl-CoA => trans-Dec-2-enoyl-CoA. Decanoyl-CoA + FAD <=> trans-Dec-2-enoyl-CoA + FADH2 (R04754, EC 1.3.3.6, 1.3.8.7, 1.3.8.8). Catalysed by acyl-CoA oxidase: G4H71_15680; acyl-CoA dehydrogenase: G4H71_08395, G4H71_10745, G4H71_10760, G4H71_12005, G4H71_12055, G4H71_16140, G4H71_18200; long-chain-acyl-CoA dehydrogenase: G4H71_12100, G4H71_19795.
(14) trans-Dec-2-enoyl-CoA <=> (S)-Hydroxydecanoyl-CoA. (S)-Hydroxydecanoyl-CoA <=> trans-Dec-2-enoyl-CoA + H2O (R04744, EC 4.2.1.17). Catalysed by enoyl-CoA hydratase: G4H71_02665, G4H71_18600; 3-hydroxyacyl-CoA dehydrogenase / enoyl-CoA hydratase / 3-hydroxybutyryl-CoA epimerase: G4H71_08560, G4H71_16525.
(15) (S)-Hydroxydecanoyl-CoA <=> 3-Oxodecanoyl-CoA. (S)-Hydroxydecanoyl-CoA + NAD+ <=> 3-Oxodecanoyl-CoA + NADH + H+ (R04743, EC 1.1.1.35). Catalysed by 3-hydroxyacyl-CoA dehydrogenase: G4H71_12260.
(16) 3-Oxodecanoyl-CoA <=> Octanoyl-CoA + Acetyl-CoA. Octanoyl-CoA + Acetyl-CoA <=> CoA + 3-Oxodecanoyl-CoA (R03778, EC 2.3.1.16). Catalysed by acetyl-CoA acyltransferase: G4H71_04545, G4H71_07050, G4H71_07275, G4H71_12110, G4H71_12300, G4H71_13975, G4H71_20460.
(17) Octanoyl-CoA => trans-Oct-2-enoyl-CoA. Octanoyl-CoA + FAD <=> trans-Oct-2-enoyl-CoA + FADH2 (R03777, EC 1.3.3.6, 1.3.8.7, 1.3.8.8). Catalysed by acyl-CoA oxidase: G4H71_15680; acyl-CoA dehydrogenase: G4H71_08395, G4H71_10745, G4H71_10760, G4H71_12005, G4H71_12055, G4H71_16140, G4H71_18200; long-chain-acyl-CoA dehydrogenase: G4H71_12100, G4H71_19795.
(18) trans-Oct-2-enoyl-CoA <=> (S)-3-Hydroxyoctanoyl-CoA. (S)-3-Hydroxyoctanoyl-CoA <=> trans-Oct-2-enoyl-CoA + H2O (R04746, EC 4.2.1.17). Catalysed by enoyl-CoA hydratase: G4H71_02665, G4H71_18600; 3-hydroxyacyl-CoA dehydrogenase / enoyl-CoA hydratase / 3-hydroxybutyryl-CoA epimerase: G4H71_08560, G4H71_16525.
(19) (S)-3-Hydroxyoctanoyl-CoA <=> 3-Oxooctanoyl-CoA. (S)-3-Hydroxyoctanoyl-CoA + NAD+ <=> 3-Oxooctanoyl-CoA + NADH + H+ (R04745, EC 1.1.1.35). Catalysed by 3-hydroxyacyl-CoA dehydrogenase / enoyl-CoA hydratase / 3-hydroxybutyryl-CoA epimerase: G4H71_08560, G4H71_16525.
(20) 3-Oxooctanoyl-CoA <=> Hexanoyl-CoA + Acetyl-CoA. Hexanoyl-CoA + Acetyl-CoA <=> CoA + 3-Oxooctanoyl-CoA (R04747, EC 2.3.1.16). Catalysed by acetyl-CoA acyltransferase: G4H71_04545, G4H71_07050, G4H71_07275, G4H71_12110, G4H71_12300, G4H71_13975, G4H71_20460.
(21) Hexanoyl-CoA => trans-Hex-2-enoyl-CoA. Hexanoyl-CoA + FAD <=> trans-Hex-2-enoyl-CoA + FADH2 (R04751, EC 1.3.3.6, 1.3.8.7, 1.3.8.8). Catalysed by acyl-CoA oxidase: G4H71_15680; acyl-CoA dehydrogenase: G4H71_08395, G4H71_10745, G4H71_10760, G4H71_12005, G4H71_12055, G4H71_16140, G4H71_18200; long-chain-acyl-CoA dehydrogenase: G4H71_12100, G4H71_19795.
(22) trans-Hex-2-enoyl-CoA <=> (S)-Hydroxyhexanoyl-CoA. (S)-Hydroxyhexanoyl-CoA <=> trans-Hex-2-enoyl-CoA + H2O (R04749, EC 4.2.1.17). Catalysed by enoyl-CoA hydratase: G4H71_02665, G4H71_18600; 3-hydroxyacyl-CoA dehydrogenase / enoyl-CoA hydratase / 3-hydroxybutyryl-CoA epimerase: G4H71_08560, G4H71_16525.
(23) (S)-Hydroxyhexanoyl-CoA <=> 3-Oxohexanoyl-CoA. (S)-Hydroxyhexanoyl-CoA + NAD+ <=> 3-Oxohexanoyl-CoA + NADH + H+ (R04748, EC 1.1.1.35). Catalysed by 3-hydroxyacyl-CoA dehydrogenase / enoyl-CoA hydratase / 3-hydroxybutyryl-CoA epimerase: G4H71_08560, G4H71_16525.
(24) 3-Oxohexanoyl-CoA <=> Butanoyl-CoA + Acetyl-CoA. Acetyl-CoA + Butanoyl-CoA <=> CoA + 3-Oxohexanoyl-CoA (R01177, EC 2.3.1.16, 2.3.1.9). Catalysed by acetyl-CoA C-acetyltransferase: G4H71_02410, G4H71_03330, G4H71_04370, G4H71_07025, G4H71_08565, G4H71_10520, G4H71_12155, G4H71_12220, G4H71_12865, G4H71_16520, G4H71_04545, G4H71_07050, G4H71_07275; acetyl-CoA acyltransferase: G4H71_04545, G4H71_07050, G4H71_07275, G4H71_12110, G4H71_12300, G4H71_13975, G4H71_20460.
(25) Butanoyl-CoA => Crotonoyl-CoA. Butanoyl-CoA + FAD <=> FADH2 + Crotonoyl-CoA (R01175, EC 1.3.3.6, 1.3.8.7). Catalysed by acyl-CoA oxidase: G4H71_15680; acyl-CoA dehydrogenase: G4H71_08395, G4H71_10745, G4H71_10760, G4H71_12005, G4H71_12055, G4H71_16140, G4H71_18200.
(26) Crotonoyl-CoA <=> (S)-3-Hydroxybutanoyl-CoA. (S)-3-Hydroxybutanoyl-CoA <=> Crotonoyl-CoA + H2O (R03026, EC 4.2.1.17). Catalysed by enoyl-CoA hydratase: G4H71_02665, G4H71_18600; 3-hydroxyacyl-CoA dehydrogenase / enoyl-CoA hydratase / 3-hydroxybutyryl-CoA epimerase: G4H71_08560, G4H71_16525.
(27) (S)-3-Hydroxybutanoyl-CoA <=> Acetoacetyl-CoA. (S)-3-Hydroxybutanoyl-CoA + NAD+ <=> Acetoacetyl-CoA + NADH + H+ (R01975, EC 1.1.1.35). Catalysed by 3-hydroxyacyl-CoA dehydrogenase / enoyl-CoA hydratase / 3-hydroxybutyryl-CoA epimerase: G4H71_08560, G4H71_16525.
(28) Acetoacetyl-CoA <=> Acetyl-CoA. 2 Acetyl-CoA <=> CoA + Acetoacetyl-CoA (R00238, EC 2.3.1.16, 2.3.1.9). Catalysed by acetyl-CoA C-acetyltransferase: G4H71_02410, G4H71_03330, G4H71_04370, G4H71_07025, G4H71_08565, G4H71_10520, G4H71_12155, G4H71_12220, G4H71_12865, G4H71_16520, G4H71_04545, G4H71_07050, G4H71_07275; acetyl-CoA acyltransferase: G4H71_04545, G4H71_07050, G4H71_07275, G4H71_12110, G4H71_12300, G4H71_13975, G4H71_20460.

## Further reactions
* Hexadecanoic acid <=> Palmitoyl-CoA. ATP + Hexadecanoic acid + CoA <=> AMP + Palmitoyl-CoA + Diphosphate (R01280, EC 6.2.1.3). Catalysed by long-chain-fatty-acid---CoA ligase: G4H71_01010, G4H71_03365, G4H71_03450, G4H71_03475, G4H71_12120, G4H71_19915.
* (S)-3-Hydroxybutanoyl-CoA <=> (R)-3-Hydroxybutanoyl-CoA (R03276, EC 5.1.2.3). Catalysed by 3-hydroxyacyl-CoA dehydrogenase / enoyl-CoA hydratase / 3-hydroxybutyryl-CoA epimerase: G4H71_08560, G4H71_16525.
* Acyl-carrier protein + Long-chain fatty acid <=> Long-chain acyl-[acyl-carrier protein]. ATP + Long-chain fatty acid + Acyl-carrier protein <=> AMP + Diphosphate + Long-chain acyl-[acyl-carrier protein] (R01406, EC 6.2.1.20). Catalysed by long-chain-fatty-acid--[acyl-carrier-protein] ligase: G4H71_14595.
* Glutaryl-CoA => Crotonoyl-CoA. Glutaryl-CoA + FAD <=> FADH2 + Crotonoyl-CoA + CO2 (R02487, EC 1.3.8.6). Catalysed by glutaryl-CoA dehydrogenase: G4H71_11270.
* Primary alcohol <=> Aldehyde. Primary alcohol + NAD+ <=> Aldehyde + NADH + H+ (R00623, EC 1.1.1.1). Catalysed by S-(hydroxymethyl)glutathione dehydrogenase / alcohol dehydrogenase: G4H71_01340; alcohol dehydrogenase, propanol-preferring: G4H71_08835, adhP (G4H71_10195), G4H71_22140.
* Aldehyde <=> Fatty acid. Aldehyde + NAD+ + H2O <=> Fatty acid + NADH + H+ (R00631, EC 1.2.1.3). Catalysed by aldehyde dehydrogenase (NAD+): G4H71_12775.
* Fatty acid => omega-Hydroxy fatty acid. Fatty acid + Oxygen + 2 Reduced rubredoxin + 2 H+ <=> omega-Hydroxy fatty acid + 2 Oxidized rubredoxin + H2O (R01347, EC 1.14.15.3). Catalysed by alkane 1-monooxygenase: G4H71_21630.
* Oxidized rubredoxin => Reduced rubredoxin. 2 Reduced rubredoxin + NAD+ + H+ <=> 2 Oxidized rubredoxin + NADH (R02000, EC 1.18.1.3). Catalysed by 3-phenylpropionate/trans-cinnamate dioxygenase ferredoxin reductase component: G4H71_21645.
* Reduced rubredoxin + Alkane => Primary alcohol + Oxidized rubredoxin. Alkane + 2 Reduced rubredoxin + Oxygen + 2 H+ <=> 2 Oxidized rubredoxin + Primary alcohol + H2O (R02281, EC 1.14.15.3). Catalysed by alkane 1-monooxygenase: G4H71_21630.

## Compounds on the reference map, across all species
CoA; Acetyl-CoA; Aldehyde; Butanoyl-CoA; Palmitoyl-CoA; Fatty acid; Primary alcohol; Acyl-carrier protein; Hexadecanoic acid; Acetoacetyl-CoA; Reduced rubredoxin; Oxidized rubredoxin; Glutarate; Hexadecanal; Glutaryl-CoA; Long-chain fatty acid; 1-Hexadecanol; Crotonoyl-CoA; (S)-3-Hydroxybutanoyl-CoA; Alkane; Lauroyl-CoA; Octanoyl-CoA; Tetradecanoyl-CoA; L-Palmitoylcarnitine; 2-trans-Dodecenoyl-CoA; omega-Hydroxy fatty acid; (R)-3-Hydroxybutanoyl-CoA; alpha-Hydroxy fatty acid; (S)-3-Hydroxyhexadecanoyl-CoA; 3-Oxopalmitoyl-CoA; (S)-3-Hydroxytetradecanoyl-CoA; 3-Oxotetradecanoyl-CoA; (S)-3-Hydroxydodecanoyl-CoA; 3-Oxododecanoyl-CoA; (S)-Hydroxydecanoyl-CoA; 3-Oxodecanoyl-CoA; (S)-3-Hydroxyoctanoyl-CoA; 3-Oxooctanoyl-CoA; (S)-Hydroxyhexanoyl-CoA; 3-Oxohexanoyl-CoA; Hexanoyl-CoA; trans-Hex-2-enoyl-CoA; trans-Hexadec-2-enoyl-CoA; trans-Tetradec-2-enoyl-CoA; Decanoyl-CoA; trans-Dec-2-enoyl-CoA; trans-Oct-2-enoyl-CoA; trans,cis-Lauro-2,6-dienoyl-CoA; cis,cis-3,6-Dodecadienoyl-CoA; Long-chain acyl-[acyl-carrier protein]

## Modules complete in this genome
* beta-Oxidation, acyl-CoA synthesis (M00086)
* beta-Oxidation (M00087)

## Related pathways
* Citrate cycle (TCA cycle); Fatty acid biosynthesis; Glycerolipid metabolism; Glyoxylate and dicarboxylate metabolism; Butanoate metabolism
